Pathway: Valine, leucine and isoleucine degradation - Clostridium scindens
KEGG pathway csci00280
Organism: Clostridium scindens (Prokaryotes > Bacteria > Clostridia > Lachnoclostridium)
Projected from a reference pathway through KEGG orthologs, so not all of it need apply to this organism.
Class: Metabolism > Amino acid metabolism

## Reactions
L-Leucine <=> 4-Methyl-2-oxopentanoate. L-Leucine + 2-Oxoglutarate <=> 4-Methyl-2-oxopentanoate + L-Glutamate (R01090, EC 2.6.1.42). Catalysed by branched-chain amino acid aminotransferase: ilvE (HDCHBGLK_03393).
Enzyme N6-(dihydrolipoyl)lysine => Enzyme N6-(lipoyl)lysine. Enzyme N6-(dihydrolipoyl)lysine + NAD+ <=> Enzyme N6-(lipoyl)lysine + NADH + H+ (R07618, EC 1.8.1.4). Catalysed by dihydrolipoyl dehydrogenase: pdhD_1 (HDCHBGLK_02184), pdhD_2 (HDCHBGLK_03303).
(S)-Methylmalonate semialdehyde => Methylmalonate. (S)-Methylmalonate semialdehyde + NAD+ + H2O <=> Methylmalonate + NADH + H+ (R03869, EC 1.2.1.3). Catalysed by aldehyde dehydrogenase (NAD+): betB (HDCHBGLK_02275).
L-Valine <=> 3-Methyl-2-oxobutanoic acid. L-Valine + 2-Oxoglutarate <=> 3-Methyl-2-oxobutanoic acid + L-Glutamate (R01214, EC 2.6.1.42). Catalysed by branched-chain amino acid aminotransferase: ilvE.
L-Isoleucine <=> (S)-3-Methyl-2-oxopentanoic acid. L-Isoleucine + 2-Oxoglutarate <=> (S)-3-Methyl-2-oxopentanoic acid + L-Glutamate (R02199, EC 2.6.1.42). Catalysed by branched-chain amino acid aminotransferase: ilvE.
